Carbohydrates and related molecules in Streptomyces canus DSM 40275
Subsystem of EMBL GEMs Streptomyces canus DSM 40275, a genome-scale metabolic model of Streptomyces canus DSM 40275. It holds 18 reactions and 13 genes.
The model file names no subsystems; reactions are grouped by the subsystem or pathway that their identifiers have in BiGG, VMH, KEGG or MetaCyc, so a group may be only a fragment of its pathway.

reaction | equation | compartment | EC | gene rule | PMID
Alpha amylase | Starch => Dextrin | extracellular space | 3.2.1.1 | WP_062037604.1 | -
Aldehyde dehydrogenase  propanal  NAD | H2O + NAD+ + Propanal => 2 H+ + NADH + Propionate (n-C3:0) | cytosol | - | WP_062051771.1 or WP_062052169.1 | -
Aldehyde dehydrogenase  aminoacetaldehyde  NAD | H2O + NAD+ + Aminoacetaldehyde => Glycine + H+ + NADH | cytosol | - | WP_062051771.1 or WP_062052169.1 | -
Aldehyde dehydrogenase  hexanal  NAD | H2O + NAD+ + Hexanal => 2 H+ + Hexanoate (n-C6:0) + NADH | cytosol | 1.2.1.3, 1.2.1.36, 1.2.1.48 | WP_062051771.1 or WP_062052169.1 | -
Arabinose reductase | L-Arabinose + H+ + NADPH <=> NADP+ + L Arabinitol | cytosol | 1.1.1.2, 1.1.1.21 | WP_062037048.1 | -
Beta glucosidase  cellobiose | H2O + Cellobiose => 2 D-Glucose | extracellular space | 3.2.1.21, 3.2.1.74 | WP_062039398.1 | -
Beta glucosidase  methyl alpha D glucoside | H2O + Alpha Methyl D glucoside => D-Glucose + Methanol | extracellular space | 3.2.1.21 | WP_062039398.1 | -
Beta glucosidase | H2O + Beta Methylglucoside => D-Glucose + Methanol | extracellular space | 3.2.1.21 | WP_062039398.1 | -
FORAMD | H2O + Formamide => Formate + Ammonium | cytosol | 3.5.1.49 | WP_062049686.1 | -
Glucarate dehydratase | D-Glucarate => H2O + 5 Dehydro 4 deoxy D glucarate | cytosol | 4.2.1.40 | WP_062050501.1 | -
5 dehydro 4 deoxyglucarate aldolase | 5 Dehydro 4 deoxy D glucarate => Pyruvate + 2 Hydroxy 3 oxopropanoate | cytosol | 4.1.2.20 | - | -
2 hydroxy 3 oxopropionate reductase  NAD | (R)-Glycerate + NAD+ <=> H+ + NADH + 2 Hydroxy 3 oxopropanoate | cytosol | 1.1.1, 1.1.1.60 | - | -
Glyoxalate carboligase | 2 Glyoxylate + H+ => CO2 + 2 Hydroxy 3 oxopropanoate | cytosol | 4.1.1.47 | WP_062036960.1 | -
Gluconokinase | ATP + D Gluconate => 6-Phospho-D-gluconate + ADP + H+ | cytosol | 2.7.1.12 | - | -
Alpha N arabinofuranosidase | 3 H2O + Alpha L Arabinan => 3 L-Arabinose | extracellular space | - | WP_062045197.1 or WP_062049987.1 | -
B phosphoglucomutase | Beta D glucose 6 phosphate <=> Beta D Glucose 1 phosphate | cytosol | 5.4.2.6 | - | -
Salicin 6 phosphate glucohydrolase | H2O + Salicin 6-phosphate => D-Glucose 6-phosphate + 2 Hydroxymethyl phenol | cytosol | 3.2.1.86 | WP_062043593.1 or WP_062049638.1 | -
Tartrate decarboxylase | H+ + L-tartrate => CO2 + (R)-Glycerate | cytosol | 4.1.1.73 | WP_062038476.1 | -